# External stimuli response > temperature > heat response > transcriptional regulator (HsfA1)

Organism: Arabidopsis thaliana
Source: MapMan bin assignment (MapMan store resource 532)

Genes assigned to this bin (4):
- HSFA1E (heat shock transcription factor A1E)
- HSFA1D (heat shock transcription factor A1D)
- HSF3 (heat shock factor 3)
- HSF1 (heat shock factor 1)

Identifier: 26.4.2.1
Parent bin: External stimuli response > temperature > heat response
